A KEGG organism pathway
Organism: Desulfitobacterium elongatum NIT-TF6
Projected from a reference pathway through KEGG orthologs, so not all of it need apply to this organism.
Only part of this genome's gene assignments is listed here.

Reactions:
* L-Glutamine => Ammonia + L-Glutamate. L-Glutamine + H2O <=> L-Glutamate + Ammonia (R00256, EC 6.3.5.5). Catalysed by carbamoyl-phosphate synthase small subunit: carA_1 (DESULF6_11360).
* L-Glutamine => Carbamoyl phosphate. 2 ATP + L-Glutamine + HCO3- + H2O <=> 2 ADP + Orthophosphate + L-Glutamate + Carbamoyl phosphate (R00575, EC 6.3.5.5). Catalysed by carbamoyl-phosphate synthase small subunit: carA_1.
* L-Glutamine => 5-Phosphoribosylamine. 5-Phosphoribosylamine + Diphosphate + L-Glutamate <=> L-Glutamine + 5-Phospho-alpha-D-ribose 1-diphosphate + H2O (R01072, EC 2.4.2.14). Catalysed by amidophosphoribosyltransferase: purF_2 (DESULF6_33710).
* L-Aspartate => Fumarate. L-Aspartate <=> Fumarate + Ammonia (R00490, EC 4.3.1.1). Catalysed by aspartate ammonia-lyase: aspA_1 (DESULF6_06610).
* L-Aspartate => N-Carbamoyl-L-aspartate. Carbamoyl phosphate + L-Aspartate <=> Orthophosphate + N-Carbamoyl-L-aspartate (R01397, EC 2.1.3.2). Catalysed by aspartate carbamoyltransferase catalytic subunit: DESULF6_11340.

The pathway described above: Alanine, aspartate and glutamate metabolism - Desulfitobacterium elongatum NIT-TF6
KEGG pathway delo00250
Class: Metabolism > Amino acid metabolism
